Protein modification > phosphorylation > protein serine/threonine phosphatase superfamily > PPP Fe-Zn-dependent phosphatase families > PP5-class phosphatase
Hordeum vulgare, MapMan bin assignment (PLAZA 5.0)

Identifier: 18.4.25.1.4
Parent bin: Protein modification > phosphorylation > protein serine/threonine phosphatase superfamily > PPP Fe-Zn-dependent phosphatase families

Genes assigned to this bin (1):
- Horvu_MOREX_3H01G170200
